Organism: Baia soyae. Proteins placed by automatic annotation (unreviewed entries).

Sub-pathway: phosphatidylethanolamine from CDP-diacylglycerol
Step 2 of 2: phosphatidylserine decarboxylase (EC 4.1.1.65). Genes: psd (EDD57_1256, A0A4V2SXH6)
  a 1,2-diacyl-sn-glycero-3-phospho-L-serine + H(+) = a 1,2-diacyl-sn-glycero-3-phosphoethanolamine + CO2 [RHEA:20828]

Pathway: phosphatidylethanolamine biosynthesis (phospholipid metabolism) in Baia soyae.
